KBase model GCF_000953435.1, a genome-scale metabolic model of Johnevansia muelleri (SeqCode): subsystems with one or two reactions
The model file names no subsystems; reactions are grouped by the subsystem or pathway that their identifiers have in BiGG, VMH, KEGG or MetaCyc, so a group may be only a fragment of its pathway.

1. (S)-Malate:(acceptor) oxidoreductase, EC 1.1.5.4
   FAD + H+ + L-Malate ⇌ Oxaloacetate + FADH2  (cytosol)
   Genes: CEM_RS00975
2. (S)-Lactate:oxygen 2-oxidoreductase(decarboxylating), EC 1.13.12.4
   H2O + CO2 + Acetate → O2 + L-Lactate  (cytosol)
Subsystem: Pyruvate metabolism

1. succinate dehyrdogenase
   FADH2 + Ubiquinone-8 ⇌ FAD + H+ + Ubiquinol-8  (cytosol)
   Genes: (CEM_RS00605 and CEM_RS00610) or CEM_RS00595
2. cytochrome oxidase bd (menaquinol-8: 2 protons)
   0.5 O2 [cytosol] + 2 H+ [cytosol] + Menaquinol 8 [cytosol] → H2O [cytosol] + 2 H+ [extracellular space] + Menaquinone 8 [cytosol]
   Genes: CEM_RS00360 or CEM_RS00370 or CEM_RS00595 or CEM_RS00375 or CEM_RS00365
Subsystem: Oxidative Phosphorylation

1. H2Ot5
   H2O [cytosol] → H2O [extracellular space]
Subsystem: Transport, Vacuolar

1. Superoxide:superoxide oxidoreductase, EC 1.15.1.1
   2 H+ + 2 O2- → O2 + H2O2  (cytosol)
   Genes: CEM_RS00705
Subsystem: superoxide radicals degradation

1. FAD-dependent malate dehydrogenase, EC 1.1.5.4, 1.1.99.16
   L-Malate + Ubiquinone-8 → Oxaloacetate + Ubiquinol-8  (cytosol)
   Genes: CEM_RS00975
Subsystem: TCA cycle VII (acetate-producers)

1. 6-Amino-2-oxohexanoate cyclation
   2-Oxo-6-aminocaproate → H2O + H+ + delta1-Piperideine-2-carboxylate  (cytosol)
Subsystem: Lysine degradation

1. NADH dehydrogenase (ubiquinone-8 & 3.5 protons), EC 1.6.5.3
   NADH [cytosol] + 4.5 H+ [cytosol] + Ubiquinone-8 [cytosol] ⇌ NAD [cytosol] + 3.5 H+ [extracellular space] + Ubiquinol-8 [cytosol]
   Genes: CEM_RS01280 and CEM_RS01310 and CEM_RS01285 and CEM_RS01270 and CEM_RS01260 and CEM_RS01315 and CEM_RS01290 and CEM_RS01320 and CEM_RS01295 and CEM_RS01300 and CEM_RS01275 and CEM_RS01265
Subsystem: Oxidoreduction of electron transfer metabolites

1. L-cysteinylglycine dipeptidase, EC 3.4.11.1, 3.4.11.2, 3.4.11.23
   H2O + Cys-Gly ⇌ Glycine + L-Cysteine  (cytosol)
   Genes: CEM_RS00235 or CEM_RS01030
2. glutathione gamma-glutamylaminopeptidase, EC 2.3.2.2, 3.4.19.13
   L-Glutamate + Cys-Gly → H2O + GSH  (cytosol)
Subsystem: Glutathione metabolism

1. rxn11040, EC 1.1.1.343, 1.1.1.44
   NAD + 6-Phospho-D-gluconate ⇌ NADH + CO2 + D-Ribulose5-phosphate  (cytosol)
   Genes: CEM_RS01380 and CEM_RS01375
Subsystem: heterolactic fermentation

1. F(1)-ATPase, EC 3.6.3.14, 7.1.2.2
   ADP [cytosol] + Phosphate [cytosol] + 4 H+ [extracellular space] ⇌ H2O [cytosol] + ATP [cytosol] + 3 H+ [cytosol]
   Genes: CEM_RS01180 and CEM_RS01165 and CEM_RS01170 and CEM_RS01175 and CEM_RS01160
Subsystem: ATP biosynthesis

1. S-adenosyl-L-methionine:uroporphyrinogen-III C-methyltransferase, EC 2.1.1.107
   S-Adenosyl-L-methionine + UroporphyrinogenIII ⇌ S-Adenosyl-homocysteine + H+ + Precorrin 1  (cytosol)
   Genes: CEM_RS00315
2. S-adenosyl-L-methionine:precorrin-1 C-methyltransferase, EC 2.1.1.107
   S-Adenosyl-L-methionine + Precorrin 1 ⇌ S-Adenosyl-homocysteine + Precorrin 2  (cytosol)
   Genes: CEM_RS00315
Subsystem: adenosylcobalamin biosynthesis II (aerobic)

1. fumarate reductase complex (i.e. FRD, involved in anaerobic respiration, repressed in aerobic respiration), EC 1.3.5.1, 1.3.99.1
   Succinate + Ubiquinone-8 ⇌ Fumarate + Ubiquinol-8  (cytosol)
   Genes: CEM_RS00605 or CEM_RS00595 or (CEM_RS00605 and CEM_RS00610)
Subsystem: aerobic respiration I (cytochrome c)

1. Succinate:(acceptor) oxidoreductase, EC 1.3.99.1
   Fumarate + FADH2 → FAD + Succinate + H+  (cytosol)
   Genes: CEM_RS00595 or (CEM_RS00605 and CEM_RS00610)
Subsystem: Carbon fixation pathways in prokaryotes

1. 2-Oxoglutarate dehydrogenase complex, EC 1.2.1.M9, 1.2.4.2, 1.8.1.4
   NAD + CoA + 2-Oxoglutarate ⇌ NADH + CO2 + Succinyl-CoA  (cytosol)
   Genes: CEM_RS00615 or CEM_RS00625 or CEM_RS00620
Subsystem: superpathway of cytosolic glycolysis (plants), pyruvate dehydrogenase and TCA cycle

1. Ferredoxin:NADP+ oxidoreductase, EC 1.18.1.2
   NADP + H+ + Reducedferredoxin ⇌ NADPH + Oxidizedferredoxin  (cytosol)
   Genes: CEM_RS01250
Subsystem: Respiration

1. D-glucose-6-phosphate:NADP+ 1-oxidoreductase, EC 1.1.1.363, 1.1.1.49
   NADP + D-glucose-6-phosphate ⇌ NADPH + H+ + 6-phospho-D-glucono-1-5-lactone  (cytosol)
   Genes: CEM_RS00300
Subsystem: pentose phosphate pathway (oxidative branch) I

1. L-Phenylalanine:2-oxoglutarate aminotransferase, EC 2.6.1.1, 2.6.1.5, 2.6.1.57
   2-Oxoglutarate + L-Phenylalanine ⇌ L-Glutamate + Phenylpyruvate  (cytosol)
   Genes: CEM_RS00090
Subsystem: Phenylalanine metabolism

1. uricase, EC 1.7.3.3
   CO2 + H2O2 + H+ + Allantoin → 2 H2O + O2 + Urate  (cytosol)
Subsystem: Nucleotides and nucleic acids

1. malonyl-[acyl-carrier-protein] carboxy-lyase, EC 2.3.1.-, 2.3.1.41, 4.1.1.-
   CO2 + Acetyl-ACP → Malonyl-acyl-carrierprotein-  (cytosol)
Subsystem: superpathway of fatty acid biosynthesis initiation (E. coli)

1. UDP-N-acetylmuramate:L-alanine ligase (ADP-forming), EC 6.3.2.8
   ATP + L-Alanine + UDP-MurNAc → ADP + Phosphate + H+ + UDP-N-acetylmuramoyl-L-alanine  (cytosol)
2. UDP-N-acetylmuramoyl-L-alanine:D-glutamate ligase(ADP-forming), EC 6.3.2.9
   ATP + D-Glutamate + UDP-N-acetylmuramoyl-L-alanine → ADP + Phosphate + H+ + UDP-N-acetylmuramoyl-L-alanyl-D-glutamate  (cytosol)
Subsystem: D-Glutamine and D-glutamate metabolism

1. stearoyl-CoA desaturase (n-C18:0CoA -> n-C18:1CoA)
   2 H2O + NADP + Octadecenoyl-CoA → NADPH + O2 + 2 H+ + strcoa  (cytosol)
Subsystem: Fatty Acid Metabolism

1. 1,4-dihydroxy-2-naphthoate octaprenyltransferase, EC 2.5.1.74
   1-4-Dihydroxy-2-naphthoate + Farnesylfarnesylgeraniol → CO2 + PPi + 2-Demethylmenaquinol 8  (cytosol)
2. GTP 7,8-8,9-dihydrolase, EC 3.5.4.16
   H2O + GTP → Formate + H+ + 7,8-Dihydroneopterin 3'-triphosphate  (cytosol)
Subsystem: superpathway of chorismate metabolism

1. L-homocysteine hydrogen-sulfide-lyase (deaminating; 2-oxobutanoate-forming), EC 4.4.1.2
   H2O + Homocysteine → NH3 + H+ + 2-Oxobutyrate + H2S  (cytosol)
Subsystem: Sulfur metabolism

1. nitrous-oxide:NAD+ oxidoreductase, EC 1.7.1.14
   H2O + NAD + Nitrous oxide → NADH + H+ + 2 NO  (cytosol)
2. reduced ferredoxin:dinitrogen oxidoreductase (ATP-hydrolysing), EC 1.18.6.1
   16 ADP + 16 Phosphate + 2 NH3 + 6 H+ + 8 Oxidizedferredoxin + H2 → 16 H2O + 16 ATP + N2 + 8 Reducedferredoxin  (cytosol)
Subsystem: Nitrogen metabolism

1. hydrogen:NADP+ oxidoreductase, EC 1.12.1.3
   NADPH + H+ → NADP + H2  (cytosol)
Subsystem: hydrogen oxidation III (anaerobic, NADP)

1. L-aspartate 1-carboxy-lyase (beta-alanine-forming), EC 4.1.1.11, 4.1.1.15
   L-Aspartate + H+ → CO2 + beta-Alanine  (cytosol)
2. (R)-Pantoate:beta-alanine ligase (AMP-forming), EC 6.3.2.1
   ATP + beta-Alanine + Pantoate → PPi + AMP + 2 H+ + PAN  (cytosol)
Subsystem: beta-Alanine metabolism

1. 4-methyl-2-oxopentanoate:NAD+ oxidoreductase (CoA-mehtylpropanoylating), EC 1.2.1.25
   NAD + CoA + 4MOP → NADH + CO2 + Isovaleryl-CoA  (cytosol)
Subsystem: L-leucine degradation I

1. calcium transport in/out via proton antiporter, EC 2.A.19.-.-
   Ca2+ [extracellular space] + H+ [cytosol] → Ca2+ [cytosol] + H+ [extracellular space]
Subsystem: Transport, extracellular

1. UDPglucose:D-glucose-6-phosphate 1-alpha-D-glucosyltransferase, EC 2.4.1.15
   UDP + Trehalose 6-phosphate → UDP-glucose + D-glucose-6-phosphate  (cytosol)
Subsystem: trehalose biosynthesis I

1. malolactic enzyme, EC 4.1.1.101
   CO2 + L-Lactate → H+ + L-Malate  (cytosol)
Subsystem: L-malate degradation I

1. heptosyltransferase I (LPS core synthesis), EC 2.4.-.-
   3 H+ + kdo2-lipid a + ADP-L-glycero-D-manno-heptose → ADP + heptosyl-kdo2-lipidA  (cytosol)
2. heptosyltransferase II (LPS core synthesis), EC 2.-.-.-
   ADP-L-glycero-D-manno-heptose + heptosyl-kdo2-lipidA → ADP + heptosyl-heptosyl-kdo2-lipidA  (cytosol)
Subsystem: Lipid A-core biosynthesis (E. coli K-12)

1. 4-Hydroxybenzaldehyde:NADP+ oxidoreductase, EC 1.2.1.7
   H2O + NADP + p-Hydroxybenzaldehyde → NADPH + 2 H+ + 4-Hydroxybenzoate  (cytosol)
Subsystem: Toluene degradation

1. Stearoyl-CoA hydrolase, EC 3.1.2.2
   H2O + strcoa → CoA + H+ + ocdca  (cytosol)
Subsystem: Biosynthesis of unsaturated fatty acids

1. (S)-3-methyl-2-oxopentanoate:NAD+ 2-oxidoreductase (CoA-methylbutanoylating), EC 1.2.1.-, 1.2.1.25
   NAD + CoA + 3MOP → NADH + CO2 + 2-Methylbutyryl-CoA  (cytosol)
Subsystem: L-isoleucine degradation I

1. 3-isopropylmalate dehydrogenase
   NAD + 2-Isopropylmalate → NADH + CO2 + 4MOP  (cytosol)
Subsystem: Valine, leucine, and isoleucine metabolism

1. alanine racemase, EC 5.1.1.1
   L-Alanine → D-Alanine  (cytosol)
2. D-AlanineD-Alanine ligase (ADP-forming), EC 6.3.2.4
   ATP + 2 D-Alanine → ADP + Phosphate + H+ + Ala-Ala  (cytosol)
Subsystem: D-Alanine metabolism

1. L-Aspartate-4-semialdehyde hydro-lyase (adding pyruvate and cyclizing), EC 4.2.1.52
   Pyruvate + L-Aspartate4-semialdehyde → 2 H2O + H+ + Dihydrodipicolinate  (cytosol)
Subsystem: L-lysine biosynthesis I

1. rxn07757, EC 1.13.12.-
   H2O + NAD + Formaldehyde + XAN → NADH + O2 + H+ + 3-Methylxanthine  (cytosol)
2. rxn07764, EC 1.13.12.-
   H2O + NADP + Formaldehyde + 3-Methylxanthine → NADPH + O2 + H+ + Theophylline  (cytosol)
Subsystem: Caffeine metabolism

1. D-arabinose-5-phosphate aldose-ketose-isomerase, EC 5.3.1.13
   D-Ribulose5-phosphate → D-Arabinose5-phosphate  (cytosol)
Subsystem: superpathway of (Kdo)2-lipid A biosynthesis

1. Nucleoside triphosphate tripolyhydrolase, EC 3.1.5.1
   Guanosine + Triphosphate → H2O + GTP  (cytosol)
2. Nucleoside triphosphate pyrophosphorylase (dttp), EC 3.6.1.-
   PPi + 2 H+ + dTMP → H2O + TTP  (cytosol)
Subsystem: Nucleotide Salvage Pathway

1. potassium transport out via proton antiport, EC 2.A.37.-.-
   H+ [cytosol] + K+ [extracellular space] → H+ [extracellular space] + K+ [cytosol]
Subsystem: Channel-type facilitator

1. alpha,alpha-Trehalose-6-phosphate phosphoglucohydrolase, EC 3.2.1.122, 3.2.1.93
   D-Glucose + D-glucose-6-phosphate → H2O + Trehalose 6-phosphate  (cytosol)
Subsystem: Starch and sucrose metabolism

1. pyridoxal oxidase
   2 H2O + 0.5 O2 + NH3 + Pyridoxal → 2 H2O2 + PM  (cytosol)
Subsystem: Pyridoxine Metabolism

1. glycolaldehyde:NAD+ oxidoreductase, EC 1.2.1.21
   H2O + NAD + Glycolaldehyde → NADH + 2 H+ + Glycolate  (cytosol)
2. Glycolate:oxygen 2-oxidoreductase, EC 1.1.3.15
   O2 + Glycolate → H2O2 + Glyoxalate  (cytosol)
Subsystem: Glyoxylate and dicarboxylate metabolism

1. UDP-N-acetyl-D-glucosamine pyrophosphohydrolase (periplasm), EC 3.6.1.45
   2 H+ + UMP + N-Acetyl-D-glucosamine1-phosphate → H2O + UDP-N-acetylglucosamine  (cytosol)
2. allantoate amidohydrolase, EC 3.5.3.9
   CO2 + 2 NH3 + Ureidoglycolate → 2 H2O + 2 H+ + Allantoate  (cytosol)
Subsystem: Alternate Carbon Metabolism

1. copper transport out via proton antiport
   Cu2+ [extracellular space] + H+ [cytosol] → Cu2+ [cytosol] + H+ [extracellular space]
Subsystem: Transport, Outer Membrane

1. trans-hexaprenyltranstransferase, EC 2.5.1.-, 2.5.1.30
   Isopentenyldiphosphate + all-trans-Hexaprenyl diphosphate → PPi + H+ + all-trans-Heptaprenyl diphosphate  (cytosol)
Subsystem: Teichoic acid biosynthesis

1. acetyl-CoA:phosphate acetyltransferase, EC 2.3.1.8
   CoA + Acetylphosphate → Phosphate + Acetyl-CoA  (cytosol)
Subsystem: Taurine and hypotaurine metabolism

1. acetyl-CoA:acetoacetyl-CoA C-acetyltransferase (thioester-hydrolysing, carboxymethyl-forming), EC 2.3.3.10, 4.1.3.5
   H2O + Acetyl-CoA + Acetoacetyl-CoA → CoA + H+ + HMG-CoA  (cytosol)
Subsystem: Synthesis and degradation of ketone bodies

1. D-fructose-1,6-bisphosphate D-glyceraldehyde-3-phosphate-lyase (glycerone-phosphate-forming), EC 4.1.2.13
   D-fructose-1,6-bisphosphate → Glycerone-phosphate + Glyceraldehyde3-phosphate  (cytosol)
2. D-arabino-hex-3-ulose-6-phosphate isomerase, EC 5.3.1.27
   D-fructose-6-phosphate → D-arabino-6-Phospho-hex-3-ulose  (cytosol)
Subsystem: Methane metabolism

1. acyl-CoA:sn-glycerol-3-phosphate 1-O-acyltransferase, EC 2.3.1.15
   Glycerol-3-phosphate + strcoa → CoA + 1-octadecanoyl-sn-glycerol 3-phosphate  (cytosol)
Subsystem: superpathway of phospholipid biosynthesis I (bacteria)

1. diaminopimelate dehydrogenase
   NADPH + NH3 + 2 H+ + tetrahydrodipicolinate → NADP + meso-2,6-Diaminopimelate  (cytosol)
Subsystem: Threonine and Lysine Metabolism

1. glycinamide ribonucleotide transformylase, EC 2.1.2.-
   ATP + Formate + GAR → ADP + Phosphate + H+ + N-Formyl-GAR  (cytosol)
Subsystem: superpathway of purine nucleotides de novo biosynthesis II